Riboflavin metabolism - Aerococcus tenax
KEGG pathway atj00740
Organism: Aerococcus tenax (Prokaryotes > Bacteria > Bacilli > Aerococcus)
Derived from the reference map by orthology, which does not show that the pathway is active here.
Class: Metabolism > Metabolism of cofactors and vitamins

Reactions
* Riboflavin => FMN. ATP + Riboflavin <=> ADP + FMN (R00549, EC 2.7.1.26). Catalysed by riboflavin kinase / FMN adenylyltransferase: ribF (DBT50_003785).
* FMN => FAD. ATP + FMN <=> Diphosphate + FAD (R00161, EC 2.7.7.2). Catalysed by riboflavin kinase / FMN adenylyltransferase: ribF.
* FMN => Reduced FMN. Reduced FMN + NADP+ <=> FMN + NADPH + H+ (R05706, EC 1.5.1.38). Catalysed by FMN reductase: DBT50_004705.
* Dimethylallyl diphosphate => Dimethylallyl phosphate. Dimethylallyl diphosphate + H2O <=> Dimethylallyl phosphate + Orthophosphate (R12896, EC 3.6.1.-). Catalysed by ADP-ribose diphosphatase: DBT50_009160.
* Prenol => Dimethylallyl phosphate. Prenol + ATP <=> Dimethylallyl phosphate + ADP (R12897, EC 2.7.1.-). Catalysed by hydroxyethylthiazole kinase: DBT50_006330.
